Clusters of the STRING functional association network
Organism: Xenopus tropicalis

Keratinization, and Fibrillar collagens C-terminal domain: krt8.1, krt12.6, krt18.3, krt17-2, col1a1
tRNA-splicing ligase complex: c2orf49, thumpd2, zbtb8os, ddx1, rtraf, fam98a, LOC100145486, fam98a-2, rtcb, FAM98B
Mostly uncharacterized, incl. Anchoring of the basal body to the plasma membrane, and Cadherin: nagpa, robo2, cish-2, mzt2b, cep76, ATP8A1, chordc1, maip1, gnptab, GRAMD4, F6XTC6_XENTR, trpa1-2, DNAH11, cipc, c2cd3, thbs2, clstn3, cep135, ENSXETP00000021632, BARX1, klb, ENSXETP00000026251, siah1, ankrd13a, ENSXETP00000029723, man2b1, rassf2, fam83h, ENSXETP00000035175, cdh3, lrrtm1, TGS1, cbln1, capn9, vrk3, cdh9-2, TRIM23, siah2, gnptg, ENSXETP00000044710, PPWD1, myof.1, LOC100497875, cacybp, serpina3k, bub1-2, usp19, KIAA1217, tuba1cl.3, myo9a, IKZF4, SHC4
Mostly uncharacterized, incl. Anchoring of the basal body to the plasma membrane, and Cadherin: nagpa, robo2, mzt2b, cep76, ATP8A1, chordc1, maip1, gnptab, GRAMD4, F6XTC6_XENTR, trpa1-2, DNAH11, cipc, c2cd3, thbs2, clstn3, BARX1, klb, ENSXETP00000026251, siah1, ankrd13a, man2b1, rassf2, fam83h, cdh3, lrrtm1, TGS1, cbln1, capn9, vrk3, cdh9-2, TRIM23, siah2, gnptg, ENSXETP00000044710, PPWD1, myof.1, LOC100497875, cacybp, serpina3k, bub1-2, usp19, KIAA1217, tuba1cl.3, myo9a, IKZF4, SHC4
Mixed, incl. Anchoring of the basal body to the plasma membrane, and Cadherin: nagpa, robo2, mzt2b, cep76, ATP8A1, chordc1, maip1, gnptab, GRAMD4, F6XTC6_XENTR, c2cd3, BARX1, siah1, ankrd13a, fam83h, cdh3, TGS1, capn9, vrk3, cdh9-2, siah2, gnptg, LOC100497875, cacybp, serpina3k, usp19, tuba1cl.3, myo9a, IKZF4, SHC4
Mixed, incl. Anchoring of the basal body to the plasma membrane, and GPCR-chaperone: robo2, mzt2b, cep76, maip1, GRAMD4, c2cd3, BARX1, ankrd13a, TGS1, capn9, serpina3k, myo9a, IKZF4
Mixed, incl. Centrosome maturation, and Protein insertion into membrane from inner side: robo2, mzt2b, cep76, maip1, serpina3k, IKZF4
tRNA-splicing ligase complex: c2orf49, ddx1, rtraf, rtcb, FAM98B
Mixed, incl. Cadherin, and Seven in absentia protein family: ATP8A1, chordc1, F6XTC6_XENTR, siah1, fam83h, cdh3, vrk3, cdh9-2, siah2, LOC100497875, cacybp, usp19, SHC4
Cadherin, and Floppase activity: ATP8A1, F6XTC6_XENTR, cdh3, cdh9-2, LOC100497875
Seven in absentia protein family, and CS domain: chordc1, siah1, siah2, cacybp, usp19, SHC4
Mixed, incl. O-glycosylation of TSR domain-containing proteins, and Regulation of presynapse assembly: trpa1-2, DNAH11, cipc, thbs2, clstn3, klb, ENSXETP00000026251, man2b1, rassf2, lrrtm1, cbln1, TRIM23, ENSXETP00000044710, PPWD1, myof.1, bub1-2, KIAA1217
Mixed, incl. O-glycosylation of TSR domain-containing proteins, and Nucleobase cation symporter 2 family: DNAH11, thbs2, clstn3, klb, ENSXETP00000026251, rassf2, lrrtm1, cbln1, TRIM23, PPWD1, myof.1
O-glycosylation of TSR domain-containing proteins, and Nucleobase cation symporter 2 family: DNAH11, thbs2, klb, rassf2, myof.1
Mixed, incl. Mad3/Bub1 homology region 1, and Actin interacting protein 3: trpa1-2, cipc, man2b1, ENSXETP00000044710, bub1-2, KIAA1217
Mixed, incl. Mitochondrial L-ornithine transmembrane transport, and Caulimovirus viroplasmin: ppil3, znf451, MGC108450, rpain, rnaseh1, MGC146443, sgo2, znfx1, nif3l1, slc25a15.2, LOC100495907, LOC101733905, nfxl1, NFX1
Mixed, incl. Caulimovirus viroplasmin, and NIF3 (NGG1p interacting factor 3): ppil3, rpain, rnaseh1, MGC146443, sgo2, nif3l1, LOC101733905
Repressor of transcription, and Nuclear RNA-directed RNA polymerase complex: znf451, znfx1, slc25a15.2, nfxl1, NFX1
Krueppel associated box, and Zinc finger: LOC100498654, LOC101734390, xlcof22, zfp1, ENSXETP00000005589, LOC100135246, LOC100498327, znf329, zfp160, olfml1, ENSXETP00000006316, LOC100493787, LOC101732411, ENSXETP00000008199, LOC100496553, LOC105947919, ENSXETP00000010699, ENSXETP00000010715, tlr7-2, ENSXETP00000012143, tmem67-2, rab3gap1-2, LOC100493797, Znf347, znf71, LOC100488129, LOC101733761, LOC100486951, LOC100493556, tpm1-2, LOC100498644, ENSXETP00000027338, LOC100496443, LOC100491613, znf397, LOC105947706, Hkr1, ENSXETP00000030850, znf205, rbm12b.1, LOC101730373, znf177, LOC100487628, LOC100490559, esd-2, trappc6b-2, LOC100495617, LOC101732587, lin7a-2, znf883l, tcfl5, znf282, LOC100487768, znf383, zar2, LOC101734449, efcab5-2
Krueppel associated box, and Zinc finger: LOC100498654, LOC101734390, xlcof22, zfp1, ENSXETP00000005589, LOC100135246, LOC100498327, znf329, zfp160, olfml1, ENSXETP00000006316, LOC100493787, LOC101732411, ENSXETP00000008199, LOC100496553, LOC105947919, ENSXETP00000010715, tlr7-2, ENSXETP00000012143, tmem67-2, rab3gap1-2, LOC100493797, Znf347, znf71, LOC101733761, LOC100486951, tpm1-2, LOC100498644, ENSXETP00000027338, LOC100496443, LOC100491613, znf397, LOC105947706, Hkr1, ENSXETP00000030850, znf205, rbm12b.1, LOC101730373, znf177, LOC100487628, LOC100490559, esd-2, trappc6b-2, LOC101732587, lin7a-2, znf883l, znf282, LOC100487768, znf383, zar2, LOC101734449, efcab5-2
Mixed, incl. Krueppel associated box, and KRAB box: LOC100498654, LOC101734390, xlcof22, zfp1, ENSXETP00000005589, LOC100135246, LOC100498327, znf329, zfp160, ENSXETP00000006316, LOC100493787, LOC101732411, ENSXETP00000008199, LOC100496553, LOC105947919, ENSXETP00000010715, ENSXETP00000012143, tmem67-2, rab3gap1-2, LOC100493797, Znf347, znf71, LOC101733761, LOC100486951, tpm1-2, LOC100498644, ENSXETP00000027338, LOC100491613, znf397, LOC105947706, Hkr1, ENSXETP00000030850, znf205, rbm12b.1, LOC101730373, znf177, LOC100487628, LOC100490559, esd-2, trappc6b-2, LOC101732587, lin7a-2, znf883l, znf282, LOC100487768, znf383, efcab5-2
Mixed, incl. Krueppel associated box, and KRAB box: LOC100498654, LOC101734390, xlcof22, zfp1, ENSXETP00000005589, LOC100135246, znf329, zfp160, ENSXETP00000006316, LOC100493787, LOC101732411, ENSXETP00000008199, LOC100496553, LOC105947919, ENSXETP00000012143, tmem67-2, rab3gap1-2, LOC100493797, znf71, LOC101733761, LOC100486951, tpm1-2, ENSXETP00000027338, LOC100491613, znf397, LOC105947706, Hkr1, ENSXETP00000030850, znf205, rbm12b.1, LOC101730373, znf177, LOC100490559, esd-2, trappc6b-2, LOC101732587, znf883l, znf282, LOC100487768, znf383, efcab5-2
Mixed, incl. Cell wall organization, and FAM163 family: immp1l, bnc2, mpped2, dnajc24, cldn11-2, gpr149, c1qtnf4, STK32A, mamdc2, meaf6-2, LOC100494570, sympk
Mixed, incl. Krueppel associated box, and KRAB box: LOC100498654, LOC101734390, zfp1, ENSXETP00000005589, znf329, ENSXETP00000006316, LOC100493787, LOC101732411, ENSXETP00000008199, LOC100496553, LOC105947919, ENSXETP00000012143, tmem67-2, rab3gap1-2, LOC100493797, LOC101733761, LOC100486951, tpm1-2, ENSXETP00000027338, LOC100491613, znf397, Hkr1, ENSXETP00000030850, znf205, rbm12b.1, LOC101730373, znf177, LOC100490559, esd-2, trappc6b-2, LOC101732587, LOC100487768, znf383, efcab5-2
Mixed, incl. Krueppel associated box, and KRAB box: LOC100498654, LOC101734390, ENSXETP00000005589, znf329, ENSXETP00000006316, LOC101732411, ENSXETP00000008199, LOC100496553, LOC105947919, rab3gap1-2, LOC100493797, LOC101733761, LOC100486951, tpm1-2, ENSXETP00000027338, LOC100491613, ENSXETP00000030850, znf205, rbm12b.1, LOC101730373, znf177, LOC100490559, esd-2, trappc6b-2, LOC101732587, LOC100487768, znf383, efcab5-2
Mixed, incl. Krueppel associated box, and Active zone protein ELKS: LOC100498654, LOC101734390, ENSXETP00000005589, LOC101732411, LOC100496553, LOC100493797, LOC101733761, LOC100486951, LOC100491613, znf205, rbm12b.1, LOC101730373, znf177, LOC100490559, trappc6b-2, LOC100487768, znf383
Mixed, incl. Krueppel associated box, and Active zone protein ELKS: LOC101734390, ENSXETP00000005589, LOC101732411, LOC100496553, LOC101733761, LOC100486951, LOC100491613, znf205, LOC101730373, LOC100490559, trappc6b-2, znf383
Mixed, incl. Active zone protein ELKS, and Krueppel associated box: LOC101734390, LOC101732411, LOC100496553, LOC101733761, LOC100486951, znf205, LOC100490559
Mixed, incl. Regulation of ovulation, and rDNA binding: bnc2, gpr149, c1qtnf4, STK32A, sympk
Mixed, incl. Krueppel associated box, and RNA recognition motif domain: LOC100498654, LOC100493797, rbm12b.1, znf177, LOC100487768
Mixed, incl. Krueppel-associated box, and Krueppel associated box: ENSXETP00000008199, rab3gap1-2, tpm1-2, ENSXETP00000030850, esd-2, efcab5-2
Krueppel associated box, and Zinc finger: zfp1, LOC100493787, ENSXETP00000012143, tmem67-2, znf397
Mixed, incl. Cytochrome P450, E-class, group I, CYP2D-like, and KRAB box: znf665l, LOC101730779, znf674, znf81, dtx4, LOC100493522, LOC100487103, F6SM60_XENTR, znf91, LOC100498204
Mixed, incl. Cytochrome P450, E-class, group I, CYP2D-like, and KRAB box: znf674, znf81, F6SM60_XENTR, znf91, LOC100498204
Zinc finger: znf333, stim2, LOC101732022, ENSXETP00000004863, znf385c-2, arhgap27, trmt10b, ENSXETP00000007455, slc6a1-2, Znf229, LOC101733211, LOC101734910, ENSXETP00000011825, ENSXETP00000024912, zbtb7b, LOC101735222, LOC101731994, LOC100485218, hyal2-2, nodal6-2, LOC101732226, ENSXETP00000033538, ENSXETP00000034163, LOC100495895, krt12.2-2, ENSXETP00000053368
Mostly uncharacterized, incl. Transmembrane protein 237, and Sodium:neurotransmitter symporter: znf333, stim2, ENSXETP00000004863, arhgap27, trmt10b, ENSXETP00000007455, slc6a1-2, Znf229, LOC101733211, ENSXETP00000011825, ENSXETP00000024912, zbtb7b, LOC101735222, LOC101731994, LOC100485218, hyal2-2, nodal6-2, ENSXETP00000033538, ENSXETP00000034163, krt12.2-2, ENSXETP00000053368
Mostly uncharacterized, incl. Transmembrane protein 237, and Sodium:neurotransmitter symporter: stim2, ENSXETP00000004863, ENSXETP00000007455, slc6a1-2, Znf229, LOC101733211, ENSXETP00000011825, ENSXETP00000024912, LOC101731994, LOC100485218, nodal6-2, ENSXETP00000034163, ENSXETP00000053368
Mixed, incl. Sodium:neurotransmitter symporter, and SCAN domain: slc6a1-2, Znf229, ENSXETP00000011825, LOC101731994, nodal6-2
Mixed, incl. Transmembrane protein 237, and Sterile alpha motif domain: stim2, ENSXETP00000007455, LOC101733211, ENSXETP00000034163, ENSXETP00000053368
Transcription factor TFIIIC complex, and Mitochondrial translational initiation: hes7.1-2, GTF3C5, acsm3-2, mtif3, GTF3C1, shisa2, gtf3c4, gtf3c2, GTF3C3, 42Sp43
